A KEGG organism pathway
Organism: Thomasclavelia ramosa (Prokaryotes > Bacteria > other Bacillota > Thomasclavelia)
Projected from a reference pathway through KEGG orthologs, so not all of it need apply to this organism.

## Reactions
  UDP-glucose => UDP-glucuronate. UDP-glucose + H2O + 2 NAD+ <=> UDP-glucuronate + 2 NADH + 2 H+ (R00286, EC 1.1.1.22). Catalysed by UDPglucose 6-dehydrogenase: EYR00_11880.
  Ascorbate => L-Ascorbate 6-phosphate. Protein N(pi)-phospho-L-histidine + Ascorbate <=> Protein histidine + L-Ascorbate 6-phosphate (R07671, EC 2.7.1.194). Catalysed by ascorbate PTS system EIIB component: EYR00_00295; ascorbate PTS system EIIC component: EYR00_00300.

Name of this pathway: Ascorbate and aldarate metabolism - Thomasclavelia ramosa
KEGG pathway erm00053
Class: Metabolism > Carbohydrate metabolism
